1,4-dihydroxy-2-naphthoate biosynthesis in Microlunatus phosphovorus NM-1

Class: Quinol/quinone metabolism. Proteins placed by automatic annotation (unreviewed entries).

Sub-pathway: 1,4-dihydroxy-2-naphthoate from chorismate
Step 2 of 7: 2-succinyl-5-enolpyruvyl-6-hydroxy-3-cyclohexene-1-carboxylic-acid synthase (EC 2.2.1.9). Genes: menD (MLP_07720, F5XLQ7)
  isochorismate + 2-oxoglutarate + H(+) = 5-enolpyruvoyl-6-hydroxy-2-succinyl-cyclohex-3-ene-1-carboxylate + CO2 [RHEA:25593]
Step 4 of 7: o-succinylbenzoate synthase (EC 4.2.1.113). Genes: menC (MLP_07710, F5XLQ6)
  (1R,6R)-6-hydroxy-2-succinyl-cyclohexa-2,4-diene-1-carboxylate = 2-succinylbenzoate + H2O [RHEA:10196]
Step 6 of 7: 1,4-dihydroxy-2-naphthoyl-CoA synthase (EC 4.1.3.36). Genes: menB (MLP_50840, F5XH90)
  2-succinylbenzoyl-CoA + H(+) = 1,4-dihydroxy-2-naphthoyl-CoA + H2O [RHEA:26562]

Not placed at a step:
Other members. Genes: menC (MLP_07600, F5XLP5)
